Organism: Streptomyces hawaiiensis. Proteins placed by automatic annotation (unreviewed entries).

Sub-pathway: L-threonine from L-aspartate
Step 1 of 5: aspartate kinase (EC 2.7.2.4). Genes: CEB94_22150 (A0A6G5RI44)
  L-aspartate + ATP = 4-phospho-L-aspartate + ADP [RHEA:23776]
Step 2 of 5: aspartate-semialdehyde dehydrogenase (EC 1.2.1.11). Genes: asd (CEB94_14365, A0A6G5RDG1), asd (CEB94_22155, A0A6G5RGI6)
  L-aspartate 4-semialdehyde + phosphate + NADP(+) = 4-phospho-L-aspartate + NADPH + H(+) [RHEA:24284]
Step 3 of 5: homoserine dehydrogenase (EC 1.1.1.3). Genes: CEB94_27950 (A0A6G5RJJ0)
  L-homoserine + NAD(+) = L-aspartate 4-semialdehyde + NADH + H(+) [RHEA:15757]
  L-homoserine + NADP(+) = L-aspartate 4-semialdehyde + NADPH + H(+) [RHEA:15761]
Step 4 of 5: homoserine kinase (EC 2.7.1.39). Genes: thrB (CEB94_27960, A0A6G5RJD8)
  L-homoserine + ATP = O-phospho-L-homoserine + ADP + H(+) [RHEA:13985]
Step 5 of 5: threonine synthase (EC 4.2.3.1). Genes: CEB94_27955 (A0A6G5RK61)
  O-phospho-L-homoserine + H2O = L-threonine + phosphate [RHEA:10840]

Pathway: L-threonine biosynthesis (amino-acid biosynthesis) in Streptomyces hawaiiensis.
